1,4-dihydroxy-2-naphthoate biosynthesis in Corynebacterium pseudogenitalium ATCC 33035

Class: Quinol/quinone metabolism. Proteins placed by automatic annotation (unreviewed entries).

Sub-pathway: 1,4-dihydroxy-2-naphthoate from chorismate
Step 2 of 7: 2-succinyl-5-enolpyruvyl-6-hydroxy-3-cyclohexene-1-carboxylic-acid synthase (EC 2.2.1.9). Genes: menD (HMPREF0305_10032, E2S0I0)
  isochorismate + 2-oxoglutarate + H(+) = 5-enolpyruvoyl-6-hydroxy-2-succinyl-cyclohex-3-ene-1-carboxylate + CO2 [RHEA:25593]
Step 4 of 7: o-succinylbenzoate synthase (EC 4.2.1.113). Genes: menC (HMPREF0305_10036, E2S0I4)
  (1R,6R)-6-hydroxy-2-succinyl-cyclohexa-2,4-diene-1-carboxylate = 2-succinylbenzoate + H2O [RHEA:10196]
Step 6 of 7: 1,4-dihydroxy-2-naphthoyl-CoA synthase (EC 4.1.3.36). Genes: menB (HMPREF0305_10038, E2S0I6)
  2-succinylbenzoyl-CoA + H(+) = 1,4-dihydroxy-2-naphthoyl-CoA + H2O [RHEA:26562]
